Organism: Bifidobacterium subtile. Proteins placed by automatic annotation (unreviewed entries).

Sub-pathway: chorismate from D-erythrose 4-phosphate and phosphoenolpyruvate
Step 1 of 7: 3-deoxy-7-phosphoheptulonate synthase (EC 2.5.1.54). Genes: BISU_1333 (A0A087EBR4), BISU_1334 (A0A087EBR5)
  D-erythrose 4-phosphate + phosphoenolpyruvate + H2O = 7-phospho-2-dehydro-3-deoxy-D-arabino-heptonate + phosphate [RHEA:14717]
Step 2 of 7: 3-dehydroquinate synthase (EC 4.2.3.4); shikimate kinase (EC 2.7.1.71). Genes: aroK (BISU_0916, A0A087E5D8)
  7-phospho-2-dehydro-3-deoxy-D-arabino-heptonate = 3-dehydroquinate + phosphate [RHEA:21968]
  shikimate + ATP = 3-phosphoshikimate + ADP + H(+) [RHEA:13121]
Step 3 of 7: 3-dehydroquinate dehydratase (EC 4.2.1.10). Genes: aroQ (BISU_0917, A0A087E5D9)
  3-dehydroquinate = 3-dehydroshikimate + H2O [RHEA:21096]
Step 6 of 7: 3-phosphoshikimate 1-carboxyvinyltransferase (EC 2.5.1.19). Genes: aroA (BISU_0870, A0A087E593)
  3-phosphoshikimate + phosphoenolpyruvate = 5-O-(1-carboxyvinyl)-3-phosphoshikimate + phosphate [RHEA:21256]
Step 7 of 7: chorismate synthase (EC 4.2.3.5). Genes: aroC (BISU_0915, A0A087E5D7)
  5-O-(1-carboxyvinyl)-3-phosphoshikimate = chorismate + phosphate [RHEA:21020]

Pathway: chorismate biosynthesis (metabolic intermediate biosynthesis) in Bifidobacterium subtile.
